EMBL GEMs Psychroflexus sediminis DSM 19803: Fatty Acid Metabolism
Organism: Psychroflexus sediminis DSM 19803
4 reactions.
The model file names no subsystems; reactions are grouped by the subsystem or pathway that their identifiers have in BiGG, VMH, KEGG or MetaCyc, so a group may be only a fragment of its pathway.

- ATP + 7 CoA + 6 FAD + 6 H2O + 6 NAD+ + Tetradecanoate (n-C14:0) -> 7 Acetyl-CoA + AMP + 6 FADH2 + 6 H+ + 6 NADH + Diphosphate in the cytosol. Fatty acid oxidation (tetradecanoate), no gene assigned.
- ATP + 9 CoA + 7 FAD + 8 H2O + 8 NAD+ + Octadecenoate (n-C18:1) -> 9 Acetyl-CoA + AMP + 7 FADH2 + 8 H+ + 8 NADH + Diphosphate in the cytosol. FAO10, no gene assigned.
- ATP + 8 CoA + 7 FAD + 7 H2O + Hexadecanoate (n-C16:0) + 7 NAD+ -> 8 Acetyl-CoA + AMP + 7 FADH2 + 7 H+ + 7 NADH + Diphosphate in the cytosol. Fatty acid oxidation (n-C16:0), no gene assigned.
- 3 H+ + Malonyl-CoA + 2 NADPH + Octadecanoate (n-C18:0) -> CO2 + CoA + H2O + 2 NADP+ + Arachidic acid in the cytosol. FAS200, no gene assigned.